Adenosylcobalamin biosynthesis in Skermanella stibiiresistens SB22

Class: Cofactor biosynthesis. Proteins placed by automatic annotation (unreviewed entries).

Sub-pathway: cob(II)yrinate a,c-diamide from sirohydrochlorin (anaerobic route)
Step 6 of 10: cobalt-precorrin-5B (C(1))-methyltransferase (EC 2.1.1.195). Genes: cbiD (N825_36755, W9H263)
  Co-precorrin-5B + S-adenosyl-L-methionine = Co-precorrin-6A + S-adenosyl-L-homocysteine [RHEA:26285]
Step 10 of 10: cobyrinate a,c-diamide synthase (glutamine-hydrolyzing) (EC 6.3.5.11). Genes: cbiA (N825_36765, W9H6E9)
  cob(II)yrinate + 2 L-glutamine + 2 ATP + 2 H2O = cob(II)yrinate a,c diamide + 2 L-glutamate + 2 ADP + 2 phosphate + 2 H(+) [RHEA:26289]

Sub-pathway: adenosylcobalamin from cob(II)yrinate a,c-diamide
Step 2 of 7: corrinoid adenosyltransferase (EC 2.5.1.17). Genes: N825_22285 (W9GWM0), N825_36785 (W9H658)
  2 cob(II)alamin + reduced [electron-transfer flavoprotein] + 2 ATP = 2 adenosylcob(III)alamin + 2 triphosphate + oxidized [electron-transfer flavoprotein] + 3 H(+) [RHEA:28671]
  2 cob(II)yrinate a,c diamide + reduced [electron-transfer flavoprotein] + 2 ATP = 2 adenosylcob(III)yrinate a,c-diamide + 2 triphosphate + oxidized [electron-transfer flavoprotein] + 3 H(+) [RHEA:11528]
Step 5 of 7: adenosylcobinamide-phosphate guanylyltransferase (EC 2.7.7.62); adenosylcobinamide kinase (EC 2.7.1.156). Genes: N825_36800 (W9H2K1)
  adenosylcob(III)inamide phosphate + GTP + H(+) = adenosylcob(III)inamide-GDP + diphosphate [RHEA:22712]
  adenosylcob(III)inamide + ATP = adenosylcob(III)inamide phosphate + ADP + H(+) [RHEA:15769]
  adenosylcob(III)inamide + GTP = adenosylcob(III)inamide phosphate + GDP + H(+) [RHEA:15765]
Step 7 of 7: adenosylcobinamide-GDP ribazoletransferase (EC 2.7.8.26). Genes: cobS (N825_17595, W9GUF4)
  alpha-ribazole 5'-phosphate + adenosylcob(III)inamide-GDP = adenosylcob(III)alamin 5'-phosphate + GMP + H(+) [RHEA:23560]
  alpha-ribazole + adenosylcob(III)inamide-GDP = adenosylcob(III)alamin + GMP + H(+) [RHEA:16049]

Not placed at a step:
Member: threonine-phosphate decarboxylase (EC 4.1.1.81). Genes: N825_36720 (W9H8X5)
  O-phospho-L-threonine + H(+) = (R)-1-aminopropan-2-yl phosphate + CO2 [RHEA:11492]
Other members. Genes: cobD (N825_17585, W9GYA0), cbiM (N825_36705, W9H252), cobH (N825_36730, W9H256), cobQ (N825_36780, W9H268), cbiN (N825_36700, W9H2I4), N825_36750 (W9H2J5), N825_36735 (W9H645), N825_36740 (W9H6E5), N825_36745 (W9H8X8), cobD (N825_36770, W9H8Y3)
